# Homologous recombination - Antechinus flavipes (yellow-footed antechinus)
KEGG pathway afz03440
Organism: Antechinus flavipes (yellow-footed antechinus) (Eukaryotes > Animals > Mammals > other Metatheria)
Genes are placed on KEGG's reference pathway by orthology. The organism may not use every step.
Class: Genetic Information Processing > Replication and repair

Interactions and regulation (reference wiring, genes placed by orthology)
- Key: -> activation, -| inhibition, => induced expression, =| repressed expression, --- binding, -+- dissociation, ..> indirect effect, -/- lost interaction, ... state change.
- ATM phosphorylates BRCA1
- BRCA1 --- BRIP1; BARD1; RBBP8/127553349 [RBBP8]; PALB2; ABRAXAS1/127542604 [FAM175A]
- BRCA1 is linked to BRCA2 and SEM1 (relation type not given)
- BRIP1 --- TOPBP1
- BRCA2 --- SEM1
- PALB2 --- BRCA2
- 127549849 [RAD50] is linked to NBN (relation type not given)
- 127549849 [RAD50] --- RBBP8/127553349 [RBBP8]
- BABAM1 --- BABAM2; BRCC3/127559273 [BRCC3]; ABRAXAS1/127542604 [FAM175A]
- BABAM1 is linked to UIMC1 (relation type not given)
- SYCP3 -| BRCA2

Genes
- PNPT1 (127548098): polyribonucleotide nucleotidyltransferase [K00962; EC 2.7.7.8]
- CDK1 (127552134): cyclin-dependent kinase 1 [K02087; EC 2.7.11.22, 2.7.11.23]
- CDK2 (127564952): cyclin-dependent kinase 2 isoform X1 [K02206; EC 2.7.11.22]
- MCM5 (127538093): DNA replication licensing factor MCM5 [K02209; EC 5.6.2.3]
- MCM7 (127560993): DNA replication licensing factor MCM7 [K02210; EC 5.6.2.3]
- MCM4 (127543890): DNA replication licensing factor MCM4 [K02212; EC 5.6.2.3]
- CHEK1 (127554847): serine/threonine-protein kinase Chk1 [K02216; EC 2.7.11.1]
- POLD1 (127556834): DNA polymerase delta catalytic subunit isoform X1 [K02327; EC 2.7.7.7]
- POLD2 (127548837): DNA polymerase delta subunit 2 [K02328]
- MCM2 (127552893): DNA replication licensing factor MCM2 [K02540; EC 5.6.2.3]
- MCM3 (127561847): DNA replication licensing factor MCM3 isoform X1 [K02541; EC 5.6.2.3]
- MCM6 (127554358): DNA replication licensing factor MCM6 [K02542; EC 5.6.2.3]
- RAD1 (127556462): cell cycle checkpoint protein RAD1 [K02830; EC 3.1.11.2]
- SSBP1 (127564572): single-stranded DNA-binding protein, mitochondrial isoform X1 [K03111]
- TOP3B (127545792): LOW QUALITY PROTEIN: DNA topoisomerase 3-beta-1 [K03165; EC 5.6.2.1]
- POLD3 (127555083): DNA polymerase delta subunit 3 isoform X1 [K03504]
- POLD4 (127541297): DNA polymerase delta subunit 4 isoform X1 [K03505]
- TP53 (127560870): cellular tumor antigen p53 isoform X1 [K04451]
- RAD51 (127549238): DNA repair protein RAD51 homolog 1 [K04482]
- ATM (127554958): serine-protein kinase ATM [K04728; EC 2.7.11.1]
- ATR (127552991): serine/threonine-protein kinase ATR [K06640; EC 2.7.11.1]
- CHEK2 (127545635): serine/threonine-protein kinase Chk2 isoform X1 [K06641; EC 2.7.11.1]
- RAD17 (127559062): cell cycle checkpoint protein RAD17 [K06662]
- RPA1 (127558830): replication protein A 70 kDa DNA-binding subunit [K07466]
- MSH6 (127548062): DNA mismatch repair protein Msh6 [K08737]
- BRCA2 (127554686): breast cancer type 2 susceptibility protein [K08775]
- MUS81 (127541804): crossover junction endonuclease MUS81 [K08991; EC 3.1.22.-]
- SLX4 (127542234): structure-specific endonuclease subunit SLX4 isoform X1 [K10484]
- UBE2N (127539451): ubiquitin-conjugating enzyme E2 N [K10580; EC 2.3.2.23]
- 127547978: ubiquitin-conjugating enzyme E2 N-like [K10580; EC 2.3.2.23]
- HERC2 (127553716): E3 ubiquitin-protein ligase HERC2 isoform X1 [K10595; EC 2.3.2.26]
- BRCA1 (127560081): LOW QUALITY PROTEIN: breast cancer type 1 susceptibility protein [K10605; EC 2.3.2.27]
- RAD18 (127551587): E3 ubiquitin-protein ligase RAD18 isoform X1 [K10627; EC 2.3.2.27]
- RNF8 (127561624): E3 ubiquitin-protein ligase RNF8 isoform X1 [K10667; EC 2.3.2.27]
- BARD1 (127553145): BRCA1-associated RING domain protein 1 isoform X1 [K10683]
- UBE2V2 (127543888): ubiquitin-conjugating enzyme E2 variant 2 isoform X1 [K10704]
- UBE2V1 (127548906): ubiquitin-conjugating enzyme E2 variant 1 isoform X1 [K10704]
- TOPBP1 (127538868): DNA topoisomerase 2-binding protein 1 isoform X1 [K10728]
- RECQL4 (127544581): ATP-dependent DNA helicase Q4 [K10730; EC 5.6.2.4]
- RPA2 (127555614): replication protein A 32 kDa subunit [K10739]
- RPA3 (127539300): replication protein A 14 kDa subunit [K10740]
- DNA2 (127546998): DNA replication ATP-dependent helicase/nuclease Dna2 [K10742; EC 5.6.2.3, 3.1.-.-]
- EXO1 (127559600): exonuclease 1 isoform X1 [K10746; EC 3.1.-.-]
- LIG1 (127556601): DNA ligase 1 [K10747; EC 6.5.1.1, 6.5.1.6, 6.5.1.7]
- 127549849: DNA repair protein RAD50-like isoform X1 [K10866; EC 3.6.-.-]
- NBN (127544265): nibrin isoform X1 [K10867]
- RAD51B (127549664): DNA repair protein RAD51 homolog 2 [K10869]
- RAD51C (127559977): DNA repair protein RAD51 homolog 3 [K10870]
- RAD51D (127558995): DNA repair protein RAD51 homolog 4 isoform X1 [K10871]
- RAD52 (127564617): DNA repair protein RAD52 homolog [K10873]
- RAD54L (127563394): DNA repair and recombination protein RAD54-like isoform X1 [K10875; EC 5.6.2.-]
- RAD54B (127544285): DNA repair and recombination protein RAD54B [K10877; EC 5.6.2.-]
- XRCC2 (127539150): DNA repair protein XRCC2 [K10879]
- XRCC3 (127549875): DNA repair protein XRCC3 [K10880]
- SEM1 (127564161): 26S proteasome complex subunit SEM1 [K10881]
- EME1 (127560065): crossover junction endonuclease EME1 isoform X1 [K10882; EC 3.1.22.-]
- FANCM (127549550): Fanconi anemia group M protein [K10896]
- PALB2 (127540097): partner and localizer of BRCA2 isoform X1 [K10897]
- WRN (127541885): bifunctional 3'-5' exonuclease/ATP-dependent helicase WRN isoform X1 [K10900; EC 5.6.2.4]
- BLM (127551416): recQ-like DNA helicase BLM [K10901; EC 5.6.2.4]
- RECQL5 (127560466): ATP-dependent DNA helicase Q5 isoform X1 [K10902; EC 5.6.2.4]
- HUS1 (127553609): checkpoint protein HUS1 isoform X1 [K10903]
- RMI1 (127541096): recQ-mediated genome instability protein 1 [K10990]
- RAD9A (127541292): cell cycle checkpoint control protein RAD9A [K10994; EC 3.1.11.2]
- 127552088: core histone macro-H2A.2 [K11251]
- 127553754: histone H2A-beta, sperm-like [K11251]
- 127559139: histone H2A type 2-B [K11251]
- 127559140: histone H2A type 1-F-like [K11251]
- 127561007: histone H2A type 1-F [K11251]
- PDS5A (127540799): sister chromatid cohesion protein PDS5 homolog A [K11267]
- PDS5B (127554682): sister chromatid cohesion protein PDS5 homolog B isoform X1 [K11267]
- 127560805: histone H1.4-like [K11275]
- BRCC3 (127542950): lys-63-specific deubiquitinase BRCC36 [K11864; EC 3.4.19.-]
- 127559273: lys-63-specific deubiquitinase BRCC36 [K11864; EC 3.4.19.-]
- BABAM2 (127548707): BRISC and BRCA1-A complex member 2 isoform X1 [K12173]
- SLX1A (127556049): structure-specific endonuclease subunit SLX1 [K15078; EC 3.6.1.-]
- PIF1 (127551271): ATP-dependent DNA helicase PIF1 [K15255; EC 5.6.2.3]
- GEN1 (127547299): flap endonuclease GEN homolog 1 [K15338; EC 3.1.-.-]
- BRIP1 (127559949): Fanconi anemia group J protein [K15362; EC 5.6.2.3]
- RMI2 (127539211): recQ-mediated genome instability protein 2 [K15365]
- PIAS4 (127544953): E3 SUMO-protein ligase PIAS4 [K16065; EC 2.3.2.27]
- SYCP3 (127537787): synaptonemal complex protein 3 [K19528]
- RBBP8 (127543956): DNA endonuclease RBBP8 isoform X1 [K20773; EC 3.1.-.-]
- 127553349: LOW QUALITY PROTEIN: DNA endonuclease RBBP8-like [K20773; EC 3.1.-.-]
- ABRAXAS1 (127541128): BRCA1-A complex subunit Abraxas 1 isoform X1 [K20774]
- 127542604: BRCA1-A complex subunit Abraxas 1-like isoform X1 [K20774]
- UIMC1 (127550269): BRCA1-A complex subunit RAP80 isoform X1 [K20775]
- BABAM1 (127545074): BRISC and BRCA1-A complex member 1 [K20776]
- RNF168 (127554195): E3 ubiquitin-protein ligase RNF168 [K20779; EC 2.3.2.31]
- MDC1 (127561032): mediator of DNA damage checkpoint protein 1 isoform X1 [K20780]
- TP53BP1 (127549298): TP53-binding protein 1 isoform X1 [K20915]
- NSMCE2 (127544444): E3 SUMO-protein ligase NSE2 [K22756; EC 2.3.2.-]
- FIGNL1 (127553478): fidgetin-like protein 1 [K22766; EC 5.6.2.-]
- SMC5 (127538317): structural maintenance of chromosomes protein 5 [K22803]
- 127542405: structural maintenance of chromosomes protein 6-like [K22804]
- 127542468: structural maintenance of chromosomes protein 6-like [K22804]
- 127542767: structural maintenance of chromosomes protein 6-like [K22804]
- 127542904: structural maintenance of chromosomes protein 6-like [K22804]
- SMC6 (127547298): structural maintenance of chromosomes protein 6 [K22804]
- SPIDR (127543892): DNA repair-scaffolding protein [K22806]
- NSMCE1 (127555711): non-structural maintenance of chromosomes element 1 homolog [K22817; EC 2.3.2.27]
- 127564191: non-structural maintenance of chromosomes element 3 homolog [K22823]
- NSMCE4A (127551653): non-structural maintenance of chromosomes element 4 homolog A isoform X1 [K22825]
- ZSWIM7 (127558777): zinc finger SWIM domain-containing protein 7 [K25770]
- SWSAP1 (127544768): ATPase SWSAP1 [K25771]
- SLF1 (127559784): SMC5-SMC6 complex localization factor protein 1 [K26126]
- SLF2 (127551481): SMC5-SMC6 complex localization factor protein 2 isoform X1 [K26127]
